# Protein homeostasis > ubiquitin-proteasome system > ubiquitin-fold protein conjugation > ubiquitin conjugation (ubiquitylation) > ubiquitin-ligase E3 activities > RING-domain E3 ligase activities > RING-C2-class E3 ligase

Organism: Carica papaya
Source: MapMan bin assignment (PLAZA 5.0)

Genes assigned to this bin (2):
- Cpa.g.sc58.43
- Cpa.g.sc3042.1

Identifier: 19.2.2.1.4.3.1
Parent bin: Protein homeostasis > ubiquitin-proteasome system > ubiquitin-fold protein conjugation > ubiquitin conjugation (ubiquitylation) > ubiquitin-ligase E3 activities > RING-domain E3 ligase activities
